# Peroxisome - Pistricoccus aurantiacus
KEGG pathway paur04146
Organism: Pistricoccus aurantiacus (Prokaryotes > Bacteria > other Gammaproteobacteria > Pistricoccus)
Genes are placed on KEGG's reference pathway by orthology. The organism may not use every step.
Class: Cellular Processes > Transport and catabolism

Genes:
* FGL86_10925: AMP-binding protein [K01897; EC 6.2.1.3]
* nudC (FGL86_13725): NAD(+) diphosphatase [K03426; EC 3.6.1.22]
* FGL86_06245: 3-isopropylmalate dehydrogenase [K00031; EC 1.1.1.42]
* FGL86_10340: NADP-dependent isocitrate dehydrogenase [K00031; EC 1.1.1.42]
* FGL86_10345: NADP-dependent isocitrate dehydrogenase [K00031; EC 1.1.1.42]
* FGL86_14060: hydroxymethylglutaryl-CoA lyase [K01640; EC 4.1.3.4]
* FGL86_04370: catalase [K03781; EC 1.11.1.6]
* FGL86_02660: superoxide dismutase [K04565; EC 1.15.1.1]
* FGL86_03865: superoxide dismutase [K04565; EC 1.15.1.1]
* FGL86_08650: superoxide dismutase [K04564; EC 1.15.1.1]
* FGL86_13335: superoxide dismutase [Fe] [K04564; EC 1.15.1.1]
